EMBL GEMs Sphingomonas panacis DCY99: Threonine and Lysine Metabolism
Organism: Sphingomonas panacis DCY99
13 reactions and 21 genes.
The model file names no subsystems; reactions are grouped by the subsystem or pathway that their identifiers have in BiGG, VMH, KEGG or MetaCyc, so a group may be only a fragment of its pathway.

1. Aspartate kinase, EC 2.7.2.4
   L-Aspartate + ATP <=> 4-Phospho-L-aspartate + ADP  (cytosol)
   Genes: WP_069203366.1

2. Aspartate-semialdehyde dehydrogenase, EC 1.2.1.11
   L-Aspartate 4-semialdehyde + Nicotinamide adenine dinucleotide phosphate + Phosphate <=> 4-Phospho-L-aspartate + H+ + Nicotinamide adenine dinucleotide phosphate - reduced  (cytosol)
   Genes: WP_069204750.1 or WP_069205995.1

3. L-allo-threonine dehydrogenase, EC 1.1.1.381
   L-Allo-threonine + Nicotinamide adenine dinucleotide phosphate <=> L-2-Amino-3-oxobutanoate + H+ + Nicotinamide adenine dinucleotide phosphate - reduced  (cytosol)
   Genes: WP_069205228.1

4. Homoserine dehydrogenase (NADPH), EC 1.1.1.3
   L-Homoserine + Nicotinamide adenine dinucleotide phosphate <=> L-Aspartate 4-semialdehyde + H+ + Nicotinamide adenine dinucleotide phosphate - reduced  (cytosol)
   Genes: WP_069204751.1

5. Dihydrodipicolinate synthase
   L-Aspartate 4-semialdehyde + Pyruvate => 2,3-Dihydrodipicolinate + H+ + 2 H2O  (cytosol)
   Genes: WP_069205403.1 or WP_069205586.1 or WP_069207230.1

6. Dihydrodipicolinate reductase (NADPH), EC 1.3.1.26
   2,3-Dihydrodipicolinate + H+ + Nicotinamide adenine dinucleotide phosphate - reduced => Nicotinamide adenine dinucleotide phosphate + 2,3,4,5-Tetrahydrodipicolinate  (cytosol)
   Genes: WP_069207204.1

7. Tetrahydrodipicolinate succinylase, EC 2.3.1.117
   H2O + Succinyl-CoA + 2,3,4,5-Tetrahydrodipicolinate => Coenzyme A + N-Succinyl-2-L-amino-6-oxoheptanedioate  (cytosol)
   Genes: WP_069206670.1

8. Succinyldiaminopimelate transaminase, EC 2.6.1.17
   2-Oxoglutarate + N-Succinyl-LL-2,6-diaminoheptanedioate <=> L-Glutamate + N-Succinyl-2-L-amino-6-oxoheptanedioate  (cytosol)
   Genes: WP_069204236.1 or WP_069204570.1

9. Homoserine kinase, EC 2.7.1.39
   ATP + L-Homoserine => ADP + H+ + O-Phospho-L-homoserine  (cytosol)
   Genes: WP_069206679.1

10. Threonine synthase, EC 4.2.3.1
   H2O + O-Phospho-L-homoserine => Phosphate + L-Threonine  (cytosol)
   Genes: WP_069203670.1 or WP_069204629.1

11. Succinyl-diaminopimelate desuccinylase, EC 3.5.1.18
   H2O + N-Succinyl-LL-2,6-diaminoheptanedioate => LL-2,6-Diaminoheptanedioate + Succinate  (cytosol)
   Genes: WP_069205061.1 or WP_069205074.1

12. Diaminopimelate epimerase, EC 5.1.1.7
   LL-2,6-Diaminoheptanedioate <=> Meso-2,6-Diaminoheptanedioate  (cytosol)
   Genes: WP_069206478.1 or WP_069207068.1

13. Diaminopimelate decarboxylase, EC 4.1.1.20
   Meso-2,6-Diaminoheptanedioate + H+ => CO2 + L-Lysine  (cytosol)
   Genes: WP_069203627.1 or WP_069205921.1

Genes: WP_069204750.1, WP_069205995.1, WP_069203366.1, WP_069205228.1, WP_069203627.1, WP_069205921.1, WP_069206478.1, WP_069207068.1, WP_069207204.1, WP_069205403.1, WP_069205586.1, WP_069207230.1, WP_069204751.1, WP_069206679.1, WP_069205061.1, WP_069205074.1, WP_069204236.1, WP_069204570.1, WP_069206670.1, WP_069203670.1, WP_069204629.1